Cell cycle organisation > DNA replication > preinitiation > DNA topoisomerase (TOP2)
Spirodela polyrhiza, MapMan bin assignment (PLAZA 5.0)

Identifier: 13.2.1.6
Parent bin: Cell cycle organisation > DNA replication > preinitiation

Genes assigned to this bin (1):
- Spipo8G0027100
